Lipoprotein biosynthesis (signal peptide cleavage) in Catenisphaera adipataccumulans

Class: Protein modification. Proteins placed by automatic annotation (unreviewed entries).

Other members. Genes: lspA (HNQ47_001635, A0A7W8CXU0)
